Organism: Deefgea piscis. Proteins placed by automatic annotation (unreviewed entries).

Sub-pathway: (S)-tetrahydrodipicolinate from L-aspartate
Step 1 of 4: aspartate kinase (EC 2.7.2.4). Genes: HQN60_09355 (A0A6M8SW57)
  L-aspartate + ATP = 4-phospho-L-aspartate + ADP [RHEA:23776]
Step 2 of 4: aspartate-semialdehyde dehydrogenase (EC 1.2.1.11). Genes: asd (HQN60_01570, A0A6M8SPQ6)
  L-aspartate 4-semialdehyde + phosphate + NADP(+) = 4-phospho-L-aspartate + NADPH + H(+) [RHEA:24284]
Step 3 of 4: 4-hydroxy-tetrahydrodipicolinate synthase (EC 4.3.3.7). Genes: dapA (HQN60_10250, A0A6M8SPA6), dapA (HQN60_13640, A0A6M8SSH9)
  L-aspartate 4-semialdehyde + pyruvate = (2S,4S)-4-hydroxy-2,3,4,5-tetrahydrodipicolinate + H2O + H(+) [RHEA:34171]
Step 4 of 4: 4-hydroxy-tetrahydrodipicolinate reductase (EC 1.17.1.8). Genes: dapB (HQN60_00360, A0A6M8SPZ7)
  (S)-2,3,4,5-tetrahydrodipicolinate + NADP(+) + H2O = (2S,4S)-4-hydroxy-2,3,4,5-tetrahydrodipicolinate + NADPH + H(+) [RHEA:35331]
  (S)-2,3,4,5-tetrahydrodipicolinate + NAD(+) + H2O = (2S,4S)-4-hydroxy-2,3,4,5-tetrahydrodipicolinate + NADH + H(+) [RHEA:35323]

Sub-pathway: LL-2,6-diaminopimelate from (S)-tetrahydrodipicolinate (succinylase route)
Step 1 of 3: 2,3,4,5-tetrahydropyridine-2,6-dicarboxylate N-succinyltransferase (EC 2.3.1.117). Genes: dapD (HQN60_13545, A0A6M8SQQ7)
  (S)-2,3,4,5-tetrahydrodipicolinate + succinyl-CoA + H2O = (S)-2-succinylamino-6-oxoheptanedioate + CoA [RHEA:17325]

Sub-pathway: DL-2,6-diaminopimelate from LL-2,6-diaminopimelate
Step 1 of 1: diaminopimelate epimerase (EC 5.1.1.7). Genes: dapF (HQN60_00220, A0A6M8SP23)
  (2S,6S)-2,6-diaminopimelate = meso-2,6-diaminopimelate [RHEA:15393]

Sub-pathway: L-lysine from DL-2,6-diaminopimelate
Step 1 of 1: diaminopimelate decarboxylase (EC 4.1.1.20). Genes: lysA (HQN60_00655, A0A6M8SR83)
  meso-2,6-diaminopimelate + H(+) = L-lysine + CO2 [RHEA:15101]

Pathway: L-lysine biosynthesis via DAP pathway (amino-acid biosynthesis) in Deefgea piscis.
